Entner-Doudoroff pathway in Euhalothece natronophila Z-M001

Genome GCF_007904085.1 (Cyanobacteriota); 1 of 1 orthologous groups present.

- Eda, 2-keto-3-deoxy-6-phosphogluconate aldolase (COG0800; EC 4.1.2.14): FRE64_RS16105 (WP_146297162.1, 211 aa)
  2-dehydro-3-deoxy-6-phospho-D-gluconate = D-glyceraldehyde 3-phosphate + pyruvate
